Valine, leucine and isoleucine degradation - Natrinema longum
KEGG pathway hlo00280
Organism: Natrinema longum (Prokaryotes > Archaea > Methanobacteriota > Natrinema)
Projected from a reference pathway through KEGG orthologs, so not all of it need apply to this organism.
Class: Metabolism > Amino acid metabolism

Propanoyl-CoA metabolism, propanoyl-CoA => succinyl-CoA (module M00741, complete in this genome):
1. Propanoyl-CoA => (S)-Methylmalonyl-CoA. ATP + Propanoyl-CoA + HCO3- <=> ADP + Orthophosphate + (S)-Methylmalonyl-CoA (R01859, EC 6.4.1.3). Catalysed by acetyl-CoA/propionyl-CoA/long-chain acyl-CoA carboxylase, biotin carboxylase, biotin carboxyl carrier protein: J0X27_02840; acetyl-CoA/propionyl-CoA carboxylase carboxyl transferase subunit: J0X27_02860; acetyl-CoA/propionyl-CoA carboxylase, PccX subunit: J0X27_02855.
2. (S)-Methylmalonyl-CoA <=> (R)-Methylmalonyl-CoA. (R)-Methylmalonyl-CoA <=> (S)-Methylmalonyl-CoA (R02765, EC 5.1.99.1). Catalysed by methylmalonyl-CoA/ethylmalonyl-CoA epimerase: mce (J0X27_01155).
3. (R)-Methylmalonyl-CoA <=> Succinyl-CoA (R00833, EC 5.4.99.2). Catalysed by methylmalonyl-CoA mutase, N-terminal domain: J0X27_01145, J0X27_17080; methylmalonyl-CoA mutase, C-terminal domain: J0X27_03830.

Further reactions:
L-Leucine <=> 4-Methyl-2-oxopentanoate. L-Leucine + 2-Oxoglutarate <=> 4-Methyl-2-oxopentanoate + L-Glutamate (R01090, EC 2.6.1.42). Catalysed by branched-chain amino acid aminotransferase: J0X27_01685, J0X27_11365, J0X27_11380.
4-Methyl-2-oxopentanoate + Thiamin diphosphate => 3-Methyl-1-hydroxybutyl-ThPP. 4-Methyl-2-oxopentanoate + Thiamin diphosphate <=> 3-Methyl-1-hydroxybutyl-ThPP + CO2 (R07601, EC 1.2.4.4). Catalysed by 2-oxoisovalerate dehydrogenase E1 component: pdhA (J0X27_13455).
3-Methyl-1-hydroxybutyl-ThPP + Enzyme N6-(lipoyl)lysine <=> [Dihydrolipoyllysine-residue (2-methylpropanoyl)transferase] S-(3-methylbutanoyl)dihydrolipoyllysine + Thiamin diphosphate (R07602, EC 1.2.4.4). Catalysed by 2-oxoisovalerate dehydrogenase E1 component: pdhA.
Enzyme N6-(dihydrolipoyl)lysine => Enzyme N6-(lipoyl)lysine. Enzyme N6-(dihydrolipoyl)lysine + NAD+ <=> Enzyme N6-(lipoyl)lysine + NADH + H+ (R07618, EC 1.8.1.4). Catalysed by dihydrolipoyl dehydrogenase: lpdA (J0X27_07820).
3-Methylbutanoyl-CoA => 3-Methylcrotonyl-CoA. 3-Methylbutanoyl-CoA + FAD <=> 3-Methylcrotonyl-CoA + FADH2 (R04095, EC 1.3.8.7). Catalysed by acyl-CoA dehydrogenase: J0X27_08160, J0X27_08180, J0X27_08270, J0X27_15280.
3-Methyl-2-oxobutanoic acid + Thiamin diphosphate => 2-Methyl-1-hydroxypropyl-ThPP. 3-Methyl-2-oxobutanoic acid + Thiamin diphosphate <=> 2-Methyl-1-hydroxypropyl-ThPP + CO2 (R07599, EC 1.2.4.4). Catalysed by 2-oxoisovalerate dehydrogenase E1 component: pdhA.
2-Methyl-1-hydroxypropyl-ThPP + Enzyme N6-(lipoyl)lysine <=> [Dihydrolipoyllysine-residue (2-methylpropanoyl)transferase] S-(2-methylpropanoyl)dihydrolipoyllysine + Thiamin diphosphate (R07600, EC 1.2.4.4). Catalysed by 2-oxoisovalerate dehydrogenase E1 component: pdhA.
(S)-3-Methyl-2-oxopentanoic acid + Thiamin diphosphate => 2-Methyl-1-hydroxybutyl-ThPP. (S)-3-Methyl-2-oxopentanoic acid + Thiamin diphosphate <=> 2-Methyl-1-hydroxybutyl-ThPP + CO2 (R07603, EC 1.2.4.4). Catalysed by 2-oxoisovalerate dehydrogenase E1 component: pdhA.
Enzyme N6-(lipoyl)lysine + 2-Methyl-1-hydroxybutyl-ThPP => [Dihydrolipoyllysine-residue (2-methylpropanoyl)transferase] S-(2-methylbutanoyl)dihydrolipoyllysine + Thiamin diphosphate. 2-Methyl-1-hydroxybutyl-ThPP + Enzyme N6-(lipoyl)lysine <=> [Dihydrolipoyllysine-residue (2-methylpropanoyl)transferase] S-(2-methylbutanoyl)dihydrolipoyllysine + Thiamin diphosphate (R07604, EC 1.2.4.4). Catalysed by 2-oxoisovalerate dehydrogenase E1 component: pdhA.
(S)-2-Methylbutanoyl-CoA => 2-Methylbut-2-enoyl-CoA. (S)-2-Methylbutanoyl-CoA + Acceptor <=> 2-Methylbut-2-enoyl-CoA + Reduced acceptor (R03172, EC 1.3.8.7). Catalysed by acyl-CoA dehydrogenase: J0X27_08160, J0X27_08180, J0X27_08270, J0X27_15280.
2-Methylacetoacetyl-CoA => Propanoyl-CoA + Acetyl-CoA. Propanoyl-CoA + Acetyl-CoA <=> CoA + 2-Methylacetoacetyl-CoA (R00927, EC 2.3.1.16). Catalysed by acetyl-CoA acyltransferase: J0X27_08065, J0X27_08175, J0X27_08390, J0X27_16800.
Acetyl-CoA <=> Acetoacetyl-CoA. 2 Acetyl-CoA <=> CoA + Acetoacetyl-CoA (R00238, EC 2.3.1.16, 2.3.1.9). Catalysed by acetyl-CoA C-acetyltransferase: J0X27_01535, J0X27_02760, J0X27_17050; acetyl-CoA acyltransferase: J0X27_08065, J0X27_08175, J0X27_08390, J0X27_16800.
Acetyl-CoA + Acetoacetyl-CoA => (S)-3-Hydroxy-3-methylglutaryl-CoA. (S)-3-Hydroxy-3-methylglutaryl-CoA + CoA <=> Acetyl-CoA + H2O + Acetoacetyl-CoA (R01978, EC 2.3.3.10). Catalysed by hydroxymethylglutaryl-CoA synthase: J0X27_00120, J0X27_01540.
2-Methylpropanoyl-CoA => 2-Methylprop-2-enoyl-CoA. 2-Methylpropanoyl-CoA + Acceptor <=> 2-Methylprop-2-enoyl-CoA + Reduced acceptor (R02661, EC 1.3.8.7). Catalysed by acyl-CoA dehydrogenase: J0X27_08160, J0X27_08180, J0X27_08270, J0X27_15280.
(S)-Methylmalonate semialdehyde => Methylmalonate. (S)-Methylmalonate semialdehyde + NAD+ + H2O <=> Methylmalonate + NADH + H+ (R03869, EC 1.2.1.3). Catalysed by aldehyde dehydrogenase (NAD+): J0X27_00170, J0X27_08345, J0X27_08370, J0X27_08495, J0X27_15135.
L-Valine <=> 3-Methyl-2-oxobutanoic acid. L-Valine + 2-Oxoglutarate <=> 3-Methyl-2-oxobutanoic acid + L-Glutamate (R01214, EC 2.6.1.42). Catalysed by branched-chain amino acid aminotransferase: J0X27_01685, J0X27_11365, J0X27_11380.
L-Isoleucine <=> (S)-3-Methyl-2-oxopentanoic acid. L-Isoleucine + 2-Oxoglutarate <=> (S)-3-Methyl-2-oxopentanoic acid + L-Glutamate (R02199, EC 2.6.1.42). Catalysed by branched-chain amino acid aminotransferase: J0X27_01685, J0X27_11365, J0X27_11380.

Modules complete in this genome:
Propanoyl-CoA metabolism, propanoyl-CoA => succinyl-CoA (M00741)
